Organism: Candidatus Micropelagius thuwalensis. Proteins placed by automatic annotation (unreviewed entries).

Sub-pathway: UDP-N-acetyl-alpha-D-glucosamine from N-acetyl-alpha-D-glucosamine 1-phosphate
Step 1 of 1: UDP-N-acetylglucosamine diphosphorylase (EC 2.7.7.23); glucosamine-1-phosphate N-acetyltransferase (EC 2.3.1.157). Genes: serS (RS24_00380, U2XX37)
  N-acetyl-alpha-D-glucosamine 1-phosphate + UTP + H(+) = UDP-N-acetyl-alpha-D-glucosamine + diphosphate [RHEA:13509]
  alpha-D-glucosamine 1-phosphate + acetyl-CoA = N-acetyl-alpha-D-glucosamine 1-phosphate + CoA + H(+) [RHEA:13725]

Pathway: UDP-N-acetyl-alpha-D-glucosamine biosynthesis (nucleotide-sugar biosynthesis) in Candidatus Micropelagius thuwalensis.
